A KEGG organism pathway
Organism: Castor canadensis (American beaver) (Eukaryotes > Animals > Mammals > Rodents)
Projected from a reference pathway through KEGG orthologs, so not all of it need apply to this organism.

Reactions:
* (Glc)3 (GlcNAc)2 (Man)9 (PP-Dol)1 + Protein asparagine => Dolichyl diphosphate + (Glc)3 (GlcNAc)2 (Man)9 (Asn)1. Protein asparagine + G00008 <=> Dolichyl diphosphate + G00009 (R05976, EC 2.4.99.18). Catalysed by dolichyl-diphosphooligosaccharide---protein glycosyltransferase: Stt3b (109697850), Stt3a (109700304); dolichyl-diphosphooligosaccharide---protein glycosyltransferase subunit 1 (ribophorin I): Rpn1 (109696483); dolichyl-diphosphooligosaccharide---protein glycosyltransferase subunit 2 (ribophorin II): Rpn2 (109697811), 109702287; dolichyl-diphosphooligosaccharide---protein glycosyltransferase subunit DAD1/OST2: Dad1 (109697565); dolichyl-diphosphooligosaccharide---protein glycosyltransferase subunit DDOST/WBP1: Ddost (109689687); dolichyl-diphosphooligosaccharide---protein glycosyltransferase subunit MAGT1/TUSC3: 109686762, 109688902; oligosaccharyltransferase complex subunit OSTC: Ostc (109687274); transmembrane protein 258: Tmem258 (109685727); dolichyl-diphosphooligosaccharide--protein glycosyltransferase subunit KCP2: Krtcap2 (109687976).
* (GlcNAc)2 (Man)9 (Asn)1 => (GlcNAc)2 (Man)8 (Asn)1. H2O + G00011 <=> D-Mannose + G10694 (R06722, EC 3.2.1.209). Catalysed by endoplasmic reticulum Man9GlcNAc2 1,2-alpha-mannosidase: Man1b1 (109697987).
* (GlcNAc)2 (Man)8 (Asn)1 => (GlcNAc)2 (Man)5 (Asn)1. G10694 + 3 H2O <=> G00012 + 3 D-Mannose (R12479, EC 3.2.1.113). Catalysed by mannosyl-oligosaccharide alpha-1,2-mannosidase: Man1c1 (109683046), 109685361, Man1a2 (109685366), Man1a1 (109693393).
* (GlcNAc)2 (Man)5 (Asn)1 => (GlcNAc)3 (Man)5 (Asn)1. UDP-N-acetyl-D-glucosamine + G00012 <=> UDP + G00013 (R05983, EC 2.4.1.101). Catalysed by alpha-1,3-mannosyl-glycoprotein beta-1,2-N-acetylglucosaminyltransferase: Mgat1 (109695526).
* (GlcNAc)3 (Man)5 (Asn)1 => (GlcNAc)3 (Man)3 (Asn)1. G00013 + 2 H2O <=> G00014 + 2 alpha-D-Mannose (R05984, EC 3.2.1.114). Catalysed by alpha-mannosidase II: Man2a2 (109695085), Man2a1 (109699084).
* (GlcNAc)3 (Man)3 (Asn)1 => (GlcNAc)4 (Man)3 (Asn)1. UDP-N-acetyl-D-glucosamine + G00014 <=> UDP + G00015 (R05985, EC 2.4.1.143). Catalysed by alpha-1,6-mannosyl-glycoprotein beta-1,2-N-acetylglucosaminyltransferase: Mgat2 (109693265).
* (GlcNAc)4 (Man)3 (Asn)1 => Core fucose. GDP-L-fucose + G00015 <=> GDP + Core fucose (R05988, EC 2.4.1.68). Catalysed by glycoprotein 6-alpha-L-fucosyltransferase: Fut8 (109682255).
* Core fucose => (Gal)2 (GlcNAc)4 (LFuc)1 (Man)3 (Asn)1. 2 UDP-D-galactose + Core fucose <=> 2 UDP + G00017 (R05989, EC 2.4.1.38). Catalysed by beta-1,4-galactosyltransferase 1: B4galt1 (109681413); beta-1,4-galactosyltransferase 2: B4galt2 (109695495); beta-1,4-galactosyltransferase 3: 109689965, B4galt3 (109693205).
* (GlcNAc)3 (Man)3 (Asn)1 => (GlcNAc)3 (LFuc)1 (Man)3 (Asn)1. GDP-L-fucose + G00014 <=> GDP + G10770 (R09319, EC 2.4.1.68). Catalysed by glycoprotein 6-alpha-L-fucosyltransferase: Fut8.
* (Gal)1 (GlcNAc)3 (LFuc)1 (Man)3 (Asn)1 => (Gal)1 (GlcNAc)2 (LFuc)1 (Man)3 (Asn)1. G13057 + H2O <=> N-Acetyl-D-glucosamine + G13058 (R09323, EC 3.2.1.52). Catalysed by hexosaminidase: Hexd (109703096).
* UDP-N-acetyl-D-glucosamine + N-Acetyl-D-glucosaminyldiphosphodolichol <=> UDP + N,N'-Chitobiosyldiphosphodolichol (R05970, EC 2.4.1.141). Catalysed by beta-1,4-N-acetylglucosaminyltransferase: Alg13 (109699129); beta-1,4-N-acetylglucosaminyltransferase: Alg14 (109686566).
* GDP-D-mannose + N,N'-Chitobiosyldiphosphodolichol <=> GDP + G00003 (R05972, EC 2.4.1.142). Catalysed by beta-1,4-mannosyltransferase: Alg1 (109698326).
* GDP-D-mannose + G00003 <=> GDP + G00004 (R05973, EC 2.4.1.132). Catalysed by alpha-1,3/alpha-1,6-mannosyltransferase: Alg2 (109691420).
* UDP-N-acetyl-D-glucosamine + G00015 <=> UDP + G00020 (R05987, EC 2.4.1.145). Catalysed by alpha-1,3-mannosylglycoprotein beta-1,4-N-acetylglucosaminyltransferase A/B: Mgat4b (109686735), Mgat4d (109691477), Mgat4a (109696230).
* G00005 + GDP-D-mannose <=> G10526 + GDP (R06127, EC 2.4.1.131). Catalysed by alpha-1,2-mannosyltransferase: Alg11 (109676480).
* G10526 + GDP-D-mannose <=> G00006 + GDP (R06128, EC 2.4.1.131). Catalysed by alpha-1,2-mannosyltransferase: Alg11.
* GDP-D-mannose + G00004 <=> GDP + G00005 (R06238, EC 2.4.1.257). Catalysed by alpha-1,3/alpha-1,6-mannosyltransferase: Alg2.
* Dolichyl phosphate D-mannose + G00006 <=> Dolichyl phosphate + G10595 (R06258, EC 2.4.1.258). Catalysed by alpha-1,3-mannosyltransferase: Alg3 (109694096).
* Dolichyl phosphate D-mannose + G10596 <=> Dolichyl phosphate + G10597 (R06260, EC 2.4.1.260). Catalysed by alpha-1,6-mannosyltransferase: Alg12 (109697709).
* Dolichyl phosphate D-mannose + G10597 <=> Dolichyl phosphate + G00007 (R06261, EC 2.4.1.261). Catalysed by alpha-1,2-mannosyltransferase: Alg9 (109687768).

Interactions and regulation (reference wiring, genes placed by orthology):
* Key: -> activation, -| inhibition, => induced expression, =| repressed expression, --- binding, -+- dissociation, ..> indirect effect, -/- lost interaction, ... state change.
* Man1b1 is linked to Man1c1 group (Man1c1, Man1a2, Man1a1, 109685361 [MAN1A_C]) (relation type not given)
* Man1c1 group is linked to Mgat1 (relation type not given)
* Mgat1 is linked to Man2a2/Man2a1 (relation type not given)
* Man2a2/Man2a1 is linked to Mgat2 (relation type not given)

Other genes on the map:
* St3gal3 (109681564): CMP-N-acetylneuraminate-beta-1,4-galactoside alpha-2,3-sialyltransferase [K00781; EC 2.4.3.6]
* B4galnt3 (109694620): beta-1,4-N-acetylgalactosaminyltransferase 3 [K09656; EC 2.4.1.244]
* B4galnt4 (109698146): N-acetyl-beta-glucosaminyl-glycoprotein 4-beta-N-acetylgalactosaminyltransferase 1 [K09657; EC 2.4.1.244]
* Chst8 (109697697): carbohydrate sulfotransferase 8 isoform X1 [K09672; EC 2.8.2.-]
* Chst9 (109695634): carbohydrate sulfotransferase 9 [K09673; EC 2.8.2.-]
* Hexa (109686164): beta-hexosaminidase subunit alpha [K12373; EC 3.2.1.52]
* Hexb (109696115): beta-hexosaminidase subunit beta [K12373; EC 3.2.1.52]
* Mgat4c (109700961): alpha-1,3-mannosyl-glycoprotein 4-beta-N-acetylglucosaminyltransferase C [K13748; EC 2.4.1.201, 2.4.1.145]

The pathway described above: Various types of N-glycan biosynthesis - Castor canadensis (American beaver)
KEGG pathway ccan00513
Class: Metabolism > Glycan biosynthesis and metabolism

Modules complete in this genome:
* N-glycosylation by oligosaccharyltransferase (M00072)
